# Phytohormone action > cytokinin > conjugation and degradation > UDP-dependent glycosyl transferase

Organism: Oryza sativa ssp. indica
Source: MapMan bin assignment (PLAZA 5.0)

Genes assigned to this bin (3):
- OsR498G0409058600.01
- OsR498G0409058200.01
- OsR498G0409056600.01

Identifier: 11.4.3.1
Parent bin: Phytohormone action > cytokinin > conjugation and degradation
